Histidine metabolism in Halobacillus hunanensis Marseille P3457
Subsystem of EMBL GEMs Halobacillus hunanensis Marseille P3457, a genome-scale metabolic model of Halobacillus hunanensis Marseille P3457. It holds 11 reactions and 10 genes.
The model file names no subsystems; reactions are grouped by the subsystem or pathway that their identifiers have in BiGG, VMH, KEGG or MetaCyc, so a group may be only a fragment of its pathway.

- Allantoate + H2O <-> (-)-Ureidoglycolate + Urea in the cytosol. Allantoate amidinohydrolase  reversible (EC 3.5.3.4), no gene assigned.
- H2O + L-Histidinol phosphate -> L-Histidinol + Phosphate in the cytosol. Histidinol-phosphatase (EC 3.1.3.15), encoded by WP_079526715.1 or WP_079530534.1.
- H2O + L-Histidinol + 2 NAD+ -> 3 H+ + L-Histidine + 2 NADH in the cytosol. Histidinol dehydrogenase (EC 1.1.1.23), encoded by WP_079527114.1.
- L-Histidine -> Ammonium + Urocanate in the cytosol. Histidase r (EC 4.3.1.3), encoded by WP_079527382.1.
- H2O + Urocanate -> 4-Imidazolone-5-propanoate in the cytosol. Urocanase (EC 4.2.1.49), encoded by WP_079528985.1.
- H2O + 4-Imidazolone-5-propanoate -> H+ + N-Formimidoyl-L-glutamate in the cytosol. Imidazolonepropionase (EC 3.5.2.7), encoded by WP_079528986.1.
- D-erythro-1-(Imidazol-4-yl)glycerol 3-phosphate -> H2O + 3-(Imidazol-4-yl)-2-oxopropyl phosphate in the cytosol. Imidazoleglycerol-phosphate dehydratase (EC 4.2.1.19), encoded by WP_079526715.1.
- 1-(5-Phosphoribosyl)-5-[(5-phosphoribosylamino)methylideneamino]imidazole-4-carboxamide <-> 5-[(5-phospho-1-deoxyribulos-1-ylamino)methylideneamino]-1-(5-phosphoribosyl)imidazole-4-carboxamide in the cytosol. 1-(5-phosphoribosyl)-5-[(5-phosphoribosylamino)methylideneamino)imidazole-4-carboxamide isomerase (EC 5.3.1.16), encoded by WP_079527108.1.
- ATP + Alpha-D-Ribose 5-phosphate <-> AMP + H+ + 5-Phospho-alpha-D-ribose 1-diphosphate in the cytosol. Phosphoribosylpyrophosphate synthetase (EC 2.7.6.1), encoded by WP_079524819.1.
- ATP + 5-Phospho-alpha-D-ribose 1-diphosphate -> Diphosphate + 1-(5-Phosphoribosyl)-ATP in the cytosol. ATP phosphoribosyltransferase (EC 2.4.2.17), encoded by WP_079527116.1.
- H2O + 1-(5-Phosphoribosyl)-ATP -> H+ + Diphosphate + 1-(5-Phosphoribosyl)-AMP in the cytosol. Phosphoribosyl-ATP pyrophosphatase (EC 3.6.1.31), encoded by WP_079527104.1.